Organism: Davidia involucrata
Source: MapMan bin assignment (PLAZA 5.0)

Genes assigned to this bin (3):
- Dinv23549
- Dinv36056
- Dinv39396

MapMan bin: Protein modification > glycosylation > O-linked glycosylation > hydroxyproline O-linked glycosylation > arabinosyltransferase (RRA)
Identifier: 18.1.2.1.4
Parent bin: Protein modification > glycosylation > O-linked glycosylation > hydroxyproline O-linked glycosylation
